Organism: Oryza alta
Source: MapMan bin assignment (PLAZA 5.0)

Genes assigned to this bin (2):
- GWHGAZTO044267
- GWHGAZTO091764

MapMan bin: Lipid metabolism > lipid degradation > fatty acid degradation > glyoxylate cycle > isocitrate lyase
Identifier: 5.7.3.6.3
Parent bin: Lipid metabolism > lipid degradation > fatty acid degradation > glyoxylate cycle
